Siroheme biosynthesis in Rhodococcus coprophilus

Class: Porphyrin-containing compound metabolism. Proteins placed by automatic annotation (unreviewed entries).

Sub-pathway: sirohydrochlorin from precorrin-2
Step 1 of 1: precorrin-2 dehydrogenase (EC 1.3.1.76). Genes: cysG (NCTC10994_00909, A0A2X4TPG1)
  precorrin-2 + NAD(+) = sirohydrochlorin + NADH + 2 H(+) [RHEA:15613]
